Organism: Solanum lycopersicum

Inferred computationally, by protein orthology, from the curated rice pathway; names of forms and residue numbers follow that pathway's proteins.

Steps, following the curated links (steps without a link are placed after those that make their inputs):

Step 1: 2-isopropylmalate synthase
Reaction: KIV + Ac-CoA + H2O → 2-isopropylmalate + CoA-SH
Location: cytosol
Catalyst: Homologues of 2-isopropylmalate synthase B (LOC_OS11G04670.1), 2-isopropylmalate synthase activity (EC 2.3.3.13)
Where:
  KIV = 3-methyl-2-oxobutanoate
  Ac-CoA = acetyl-CoA(4-)
  2-isopropylmalate = (2S)-2-isopropylmalate(2-)
  CoA-SH = coenzyme A(4-)
  Homologues of 2-isopropylmalate synthase B (LOC_OS11G04670.1) = any of LOC101245066, LOC101252796, LOC104648641, IPMS2
Follows, from another pathway: dihydroxy-acid dehydratase
Next: step 2

Step 2: 3-isopropylmalate dehydratase
Reaction: 2-isopropylmalate → 3-isopropylmalate
Location: cytosol
Catalyst: 3-isopropylmalate dehydratase, 3-isopropylmalate dehydratase activity (EC 4.2.1.33)
Where:
  3-isopropylmalate = (2R,3S)-3-isopropylmalate(2-)
  3-isopropylmalate dehydratase = any of Homologues of 3-isopropylmalate dehydratase large subunit 2 (LOC_OS02G03260.1), LOC101250813
  Homologues of 3-isopropylmalate dehydratase large subunit 2 (LOC_OS02G03260.1) = any of LOC101266391, LOC101244614
Next: step 3

Step 3: 3-isopropylmalate dehydrogenase
Reaction: 3-isopropylmalate + NAD+ → 2-isopropyl-3-oxosuccinate + NADH + H+
Location: cytosol
Catalyst: 3-isopropylmalate dehydrogenase [mitochondrial matrix], 3-isopropylmalate dehydrogenase activity (EC 1.1.1.85)
Where:
  2-isopropyl-3-oxosuccinate = (2S)-2-isopropyl-3-oxosuccinate(2-)
  3-isopropylmalate dehydrogenase = any of Homologues of IDH (NAD) r2 (LOC_OS04G40310.1, LOC101246460
  Homologues of IDH (NAD) r2 (LOC_OS04G40310.1 = any of ICDH1, LOC101253647

Step 4: Branched-chain amino acid aminotransferase
Reaction: KIC + L-Glu → L-Leu + 2OG
Location: cytosol
Catalyst: Homologues of cytokinin-O-glucosyltransferase 2 (LOC_OS04G25800.1), branched-chain-amino-acid:2-oxoglutarate transaminase activity (EC 2.6.1.42)
Where:
  KIC = 4-methyl-2-oxopentanoate
  L-Glu = L-glutamate(1-)
  L-Leu = L-leucine zwitterion
  2OG = 2-oxoglutarate(2-)
  Homologues of cytokinin-O-glucosyltransferase 2 (LOC_OS04G25800.1) = any of LOC101265515, LOC101245812

Genes (12): ICDH1, IPMS2, LOC101244614, LOC101245066, LOC101245812, LOC101246460, LOC101250813, LOC101252796, LOC101253647, LOC101265515, LOC101266391, LOC104648641

Name of the pathway: Leucine biosynthesis
Plant Reactome R-SLY-1119540; GO: L-leucine biosynthetic process (GO:0009098)

Parent pathway: Amino acid biosynthesis